Organism: Elaeis guineensis
Source: MapMan bin assignment (PLAZA 5.0)

Genes assigned to this bin (2):
- p5.00_sc00126_p0020
- p5.00_sc00083_p0078

MapMan bin: Cytoskeleton organisation > microfilament network > actin polymerisation > Arp2/3 actin polymerization initiation complex > component ArpC2
Identifier: 20.2.2.1.4
Parent bin: Cytoskeleton organisation > microfilament network > actin polymerisation > Arp2/3 actin polymerization initiation complex
